Organism: Canis lupus dingo. Proteins placed by automatic annotation (unreviewed entries).

Sub-pathway: L-ascorbate from UDP-alpha-D-glucuronate
Step 4 of 4: L-gulonolactone oxidase (EC 1.1.3.8). Genes: ENSCAFG00020012482.1 (A0A8C0QZR4)
  L-gulono-1,4-lactone + O2 = L-ascorbate + H2O2 + H(+) [RHEA:32363]

Pathway: L-ascorbate biosynthesis via UDP-alpha-D-glucuronate pathway (cofactor biosynthesis) in Canis lupus dingo.
